Organism: Saccharopolyspora spinosa. Proteins placed by automatic annotation (unreviewed entries).

Other members. Genes: lspA (A8926_7568, A0A2N3Y964)

Pathway: lipoprotein biosynthesis (signal peptide cleavage) (protein modification) in Saccharopolyspora spinosa.
